A KEGG organism pathway
Organism: Solea senegalensis (Senegalese sole) (Eukaryotes > Animals > Fishes > other Teleostei)
Projected from a reference pathway through KEGG orthologs, so not all of it need apply to this organism.

## Genes
mcm5 (122774136): DNA replication licensing factor MCM5 [K02209; EC 5.6.2.3]
mcm7 (122778870): DNA replication licensing factor MCM7 [K02210; EC 5.6.2.3]
mcm4 (122780049): DNA replication licensing factor MCM4 [K02212; EC 5.6.2.3]
pola1 (122778568): DNA polymerase alpha subunit A [K02320; EC 2.7.7.7]
pola2 (122778672): DNA polymerase alpha subunit B [K02321]
pole (122769845): DNA polymerase epsilon subunit 1 [K02324; EC 2.7.7.7]
pole2 (122782992): DNA polymerase epsilon subunit 2 [K02325; EC 2.7.7.7]
pole3 (122772197): DNA polymerase epsilon subunit 3 [K02326; EC 2.7.7.7]
pold1 (122785919): DNA polymerase delta catalytic subunit [K02327; EC 2.7.7.7]
pold2 (122769736): DNA polymerase delta subunit 2 [K02328]
mcm2 (122768659): DNA replication licensing factor MCM2 [K02540; EC 5.6.2.3]
mcm3 (122784468): DNA replication licensing factor MCM3 [K02541; EC 5.6.2.3]
mcm6 (122761239): DNA replication licensing factor MCM6 [K02542; EC 5.6.2.3]
prim1 (122777053): DNA primase small subunit [K02684; EC 2.7.7.102]
prim2 (122781698): DNA primase large subunit [K02685]
ssbp1 (122765986): single-stranded DNA-binding protein, mitochondrial [K03111]
122783886: ribonuclease HI [K03469; EC 3.1.26.4]
pold3 (122768456): DNA polymerase delta subunit 3 isoform X1 [K03504]
pold4 (122770904): DNA polymerase delta subunit 4 [K03505]
pole4 (122760872): DNA polymerase epsilon subunit 4 [K03506; EC 2.7.7.7]
fen1 (122774749): flap endonuclease 1 [K04799; EC 3.1.-.-]
zgc:110269 (122777191): probable flap endonuclease 1 homolog [K04799; EC 3.1.-.-]
pcna (122768950): proliferating cell nuclear antigen [K04802]
rpa1 (122774033): replication protein A 70 kDa DNA-binding subunit [K07466]
122779791: replication protein A 70 kDa DNA-binding subunit-like isoform X1 [K07466]
rpa2 (122774711): replication protein A 32 kDa subunit isoform X1 [K10739]
122786097: replication protein A 32 kDa subunit-like [K10739]
rpa3 (122786495): replication protein A 14 kDa subunit [K10740]
dna2 (122772309): DNA replication ATP-dependent helicase/nuclease Dna2 [K10742; EC 5.6.2.3, 3.1.-.-]
rnaseh2a (122771682): ribonuclease H2 subunit A [K10743; EC 3.1.26.4]
rnaseh2b (122784213): ribonuclease H2 subunit B [K10744]
rnaseh2c (122778233): ribonuclease H2 subunit C [K10745]
lig1 (122774987): DNA ligase 1 [K10747; EC 6.5.1.1, 6.5.1.6, 6.5.1.7]
rfc1 (122771479): replication factor C subunit 1 [K10754]
rfc2 (122777681): replication factor C subunit 2/4 [K10755]
rfc4 (122780553): replication factor C subunit 2/4 [K10755]
rfc5 (122770092): replication factor C subunit 3/5 [K10756]
rfc3 (122779378): replication factor C subunit 3/5 [K10756]

Name of this pathway: DNA replication - Solea senegalensis (Senegalese sole)
KEGG pathway ssen03030
Class: Genetic Information Processing > Replication and repair

A complex network of interacting proteins and enzymes is required for DNA replication. Generally, DNA replication follows a multistep enzymatic pathway. At the DNA replication fork, a DNA helicase (DnaB or MCM complex) precedes the DNA synthetic machinery and unwinds the duplex parental DNA in cooperation with the SSB or RPA. On the leading strand, replication occurs continuously in a 5 to 3 direction, whereas on the lagging strand, DNA replication occurs discontinuously by synthesis and joining of short Okazaki fragments. In prokaryotes, the leading strand replication apparatus consists of a DNA polymerase (pol III core), a sliding clamp (beta), and a clamp loader (gamma delta complex). The DNA primase (DnaG) is needed to form RNA primers. Normally, during replication of the lagging-strand DNA template, an RNA primer is removed either by an RNase H or by the 5 to 3 exonuclease activity of DNA pol I, and the DNA ligase joins the Okazaki fragments. In eukaryotes, three DNA polymerases (alpha, delta, and epsilon) have been identified. DNA primase forms a permanent complex with DNA polymerase alpha. PCNA and RFC function as a clamp and a clamp loader. FEN 1 and RNase H1 remove the RNA from the Okazaki fragments and DNA ligase I joins the DNA.
